Organism: Carpinus fangiana
Source: MapMan bin assignment (PLAZA 5.0)

Genes assigned to this bin (2):
- Cfa010521
- Cfa024354

MapMan bin: Enzyme classification > EC_2 transferases > EC_2.8 transferase transferring sulfur-containing group
Identifier: 50.2.8
Parent bin: Enzyme classification > EC_2 transferases
